Organism: Lotus japonicus
Source: MapMan bin assignment (MapMan store resource 543)

Genes assigned to this bin (5):
lotjagi3g1v0151000 lotjagi3g1v0192200 lotjagi3g1v0235100 lotjagi6g1v0006200 lotjagi6g1v0344900

MapMan bin: Nutrient uptake > transition metal homeostasis > regulation > bHLH-IVc-class transcriptional regulator (PRI1) of transient metal homeostasis
Identifier: 25.4.2.8
Parent bin: Nutrient uptake > transition metal homeostasis > regulation
